Organism: Arachis duranensis
Source: PlantRegMap
Method: promoter motif matches that lie in conserved elements or pass the FunTFBS conservation filter

Targets with a functional binding site (FunTFBS) (14):
Aradu.00EZV, Aradu.4RF4M, Aradu.55RDX, Aradu.95YEZ, Aradu.B0TFK, Aradu.GG3LG, Aradu.GL885, Aradu.N49RI, Aradu.NG7W7, Aradu.QCY93, Aradu.RI74K, Aradu.TM1EU, Aradu.XDT6B, Aradu.YK91A

Targets with a motif in a conserved element (92):
Aradu.02CQ3, Aradu.0FM5Q, Aradu.10WQW, Aradu.12T0R, Aradu.14D84, Aradu.17W6W, Aradu.1J25G, Aradu.1NF8G, Aradu.1Q6A5, Aradu.1TH42, Aradu.25FFG, Aradu.2F17T, Aradu.2Z0GA, Aradu.2Z73U, Aradu.36GQX, Aradu.3A2M2, Aradu.3RP7R, Aradu.43NSJ, Aradu.5133E, Aradu.52T1A, Aradu.55V7V, Aradu.5H67C, Aradu.5ZT49, Aradu.83KXV, Aradu.8P0M6,
Aradu.8ZG8V, Aradu.99LWL, Aradu.9A1MD, Aradu.B1R3S, Aradu.C4MV9, Aradu.C7MQ0, Aradu.CA0F7, Aradu.DMZ1C, Aradu.DPC97, Aradu.DPF1F, Aradu.DQQ9H, Aradu.E7MGX, Aradu.EQ8WP, Aradu.F5ANV, Aradu.FP7R9, Aradu.G65EG, Aradu.G696X, Aradu.GN6RI, Aradu.H03WX, Aradu.H1VDB, Aradu.H92LC, Aradu.HJH5R, Aradu.HN948, Aradu.HYX3S, Aradu.I5ETD,
Aradu.I71PE, Aradu.ID0TF, Aradu.JBH10, Aradu.JEC4J, Aradu.JL0B3, Aradu.JL1VC, Aradu.JQ0J4, Aradu.K2713, Aradu.KY78Q, Aradu.L258T, Aradu.L6H32, Aradu.LSL5X, Aradu.LW4Q3, Aradu.LYM3A, Aradu.ME4MM, Aradu.MHM2N, Aradu.N1NIY, Aradu.NL7ZG, Aradu.PDC3W, Aradu.PP86Q, Aradu.QYF40, Aradu.R6AD1, Aradu.RJE3P, Aradu.S7P2G, Aradu.SH2U1,
Aradu.T31A3, Aradu.U0FIP, Aradu.UY019, Aradu.V45IY, Aradu.V5FRM, Aradu.VS9VK, Aradu.VZL3F, Aradu.W1WGL, Aradu.X5SR9, Aradu.X8MF9, Aradu.XCN48, Aradu.ZI3UL, Aradu.ZJ13R, Aradu.ZL63R, Aradu.ZLX26, Aradu.ZR85T, Aradu.ZX2ZE

Regulon: Aradu.FIU9K targets
